Polypeptide chain elongation in Millerozyma farinosa CBS 7064

Class: Protein biosynthesis. Proteins placed by automatic annotation (unreviewed entries).

Member. Genes: Piso0_000555 (GNLVRS01_PISO0A11924g, G8YSP7)
  ATP + H2O = ADP + phosphate + H(+) [RHEA:13065]
Other members. Genes: Piso0_005637 (GNLVRS01_PISO0N19285g, G8XZI9), Piso0_005637 (GNLVRS01_PISO0M19042g, G8Y2I2)
